MapMan bin: Cell cycle organisation > DNA replication > elongation > single-stranded-DNA binding RPA complex > component RPA1
Species: Oryza alta
Database: MapMan bin assignment (PLAZA 5.0)
Identifier: 13.2.3.5.1
Parent bin: Cell cycle organisation > DNA replication > elongation > single-stranded-DNA binding RPA complex

Genes assigned to this bin (6):
GWHGAZTO001166 GWHGAZTO021062 GWHGAZTO022779 GWHGAZTO032409 GWHGAZTO072692 GWHGAZTO081467
